Organism: Duganella rivi. Proteins placed by automatic annotation (unreviewed entries).

Sub-pathway: (S)-dihydroorotate from bicarbonate
Step 1 of 3: carbamoyl-phosphate synthase (glutamine-hydrolyzing) (EC 6.3.5.5); glutaminase (EC 3.5.1.2). Genes: carA (GTP45_14265, A0A7X4GRR2)
  hydrogencarbonate + L-glutamine + 2 ATP + H2O = carbamoyl phosphate + L-glutamate + 2 ADP + phosphate + 2 H(+) [RHEA:18633]
  L-glutamine + H2O = L-glutamate + NH4(+) [RHEA:15889]
Step 1 of 3: carbamoyl-phosphate synthase (glutamine-hydrolyzing) (EC 6.3.5.5); carbamoyl-phosphate synthase (ammonia) (EC 6.3.4.16). Genes: carB (GTP45_14260, A0A7X4GRP5)
  hydrogencarbonate + L-glutamine + 2 ATP + H2O = carbamoyl phosphate + L-glutamate + 2 ADP + phosphate + 2 H(+) [RHEA:18633]
  hydrogencarbonate + NH4(+) + 2 ATP = carbamoyl phosphate + 2 ADP + phosphate + 2 H(+) [RHEA:18029]
Step 2 of 3: aspartate carbamoyltransferase (EC 2.1.3.2). Genes: pyrB (GTP45_19225, A0A7X4GSQ3)
  carbamoyl phosphate + L-aspartate = N-carbamoyl-L-aspartate + phosphate + H(+) [RHEA:20013]
Step 3 of 3: dihydroorotase (EC 3.5.2.3). Genes: pyrC (GTP45_23050, A0A7X4KEP0)
  (S)-dihydroorotate + H2O = N-carbamoyl-L-aspartate + H(+) [RHEA:24296]

Sub-pathway: orotate from (S)-dihydroorotate (quinone route)
Step 1 of 1: dihydroorotate dehydrogenase (quinone) (EC 1.3.5.2). Genes: pyrD (GTP45_17300, A0A7X4GS34)
  (S)-dihydroorotate + a quinone = orotate + a quinol [RHEA:30187]

Sub-pathway: UMP from orotate
Step 1 of 2: orotate phosphoribosyltransferase (EC 2.4.2.10). Genes: pyrE (GTP45_04460, A0A7X4GNC7)
  orotidine 5'-phosphate + diphosphate = orotate + 5-phospho-alpha-D-ribose 1-diphosphate [RHEA:10380]
Step 2 of 2: orotidine-5'-phosphate decarboxylase (EC 4.1.1.23). Genes: pyrF (GTP45_01775, A0A7X4GLA7)
  orotidine 5'-phosphate + H(+) = UMP + CO2 [RHEA:11596]

Pathway: UMP biosynthesis via de novo pathway (pyrimidine metabolism) in Duganella rivi.
